Pyridoxal phosphate biosynthesis in Candidatus Rhabdochlamydia porcellionis 15C

Genome GCF_015356815.2 (Chlamydiota); 1 of 8 orthologous groups present.

- dxs, Deoxyxylulose-5-phosphate synthase (COG1154; EC 2.2.1.7): RHAB15C_RS03145 (WP_194845692.1, 634 aa)
  D-glyceraldehyde 3-phosphate + pyruvate + H(+) = 1-deoxy-D-xylulose 5-phosphate + CO2
Not found in this genome: PdxB (COG1052), pdxA (COG1995), pdxJ (COG0854), pdxK (COG2240), pdxH (COG0259), SNZ1 (COG0214), SNZ2 (COG0311)
